L-arginine degradation via ADI pathway in Enterococcus saigonensis

Class: Amino-acid degradation. Proteins placed by automatic annotation (unreviewed entries).

Sub-pathway: carbamoyl phosphate from L-arginine
Step 1 of 2: arginine deiminase (EC 3.5.3.6). Genes: arcA (EsVE80_10600, A0A679IQS3)
  L-arginine + H2O = L-citrulline + NH4(+) [RHEA:19597]
